A KEGG organism pathway
Organism: Oreochromis niloticus (Nile tilapia) (Eukaryotes > Animals > Fishes > other Teleostei)
Derived from the reference map by orthology, which does not show that the pathway is active here.

Genes:
  dhfr (100695790): dihydrofolate reductase [K00287; EC 1.5.1.3]
  zgc:153031 (100703984): dihydrofolate reductase [K00287; EC 1.5.1.3]
  mthfd1b (100709978): C-1-tetrahydrofolate synthase, cytoplasmic [K00288; EC 1.5.1.5, 3.5.4.9, 6.3.4.3]
  bhmt (100704302): betaine--homocysteine S-methyltransferase 1 [K00544; EC 2.1.1.5]
  100705166: betaine--homocysteine S-methyltransferase 1 [K00544; EC 2.1.1.5]
  100705436: betaine--homocysteine S-methyltransferase 1 [K00544; EC 2.1.1.5]
  zgc:172121 (100695211): homocysteine S-methyltransferase 1 isoform X2 [K00547; EC 2.1.1.10]
  mtr (100693817): methionine synthase isoform X1 [K00548; EC 2.1.1.13]
  tyms (100709669): thymidylate synthase [K00560; EC 2.1.1.45]
  100690586: serine hydroxymethyltransferase, mitochondrial [K00600; EC 2.1.2.1]
  100691894: serine hydroxymethyltransferase, mitochondrial [K00600; EC 2.1.2.1]
  shmt2 (100695852): serine hydroxymethyltransferase, mitochondrial [K00600; EC 2.1.2.1]
  shmt1 (100703155): serine hydroxymethyltransferase, cytosolic isoform X2 [K00600; EC 2.1.2.1]
  100705922: folylpolyglutamate synthase, mitochondrial isoform X4 [K01930; EC 6.3.2.17]
  fpgs (100706191): folylpolyglutamate synthase, mitochondrial isoform X2 [K01930; EC 6.3.2.17]
  mthfs (100701400): 5-formyltetrahydrofolate cyclo-ligase isoform X2 [K01934; EC 6.3.3.2]
  abcc6a (100691027): multidrug resistance-associated protein 1 [K05665; EC 7.6.2.3]
  abcc1 (100704025): multidrug resistance-associated protein 1 isoform X1 [K05665; EC 7.6.2.3]
  100703684: canalicular multispecific organic anion transporter 1 [K05666]
  100707969: canalicular multispecific organic anion transporter 1 [K05666]
  100708240: canalicular multispecific organic anion transporter 1 [K05666]
  100708507: canalicular multispecific organic anion transporter 1 isoform X1 [K05666]
  100708777: canalicular multispecific organic anion transporter 1 [K05666]
  abcc3 (100712516): canalicular multispecific organic anion transporter 2 isoform X1 [K05667]
  abcc5 (100700437): multidrug resistance-associated protein 5 isoform X3 [K05668]
  wu:fb13g09 (100710139): multidrug resistance-associated protein 5 [K05668]
  100701074: multidrug resistance-associated protein 4 [K05673]
  100701348: multidrug resistance-associated protein 4 [K05673]
  abcc4 (100702162): multidrug resistance-associated protein 4 [K05673]
  100712200: multidrug resistance-associated protein 4 isoform X6 [K05673]
  abcg2b (100698893): ATP-binding cassette sub-family G member 2 [K05681]
  100700137: ATP-binding cassette sub-family G member 2 [K05681]
  abcg2d (100701664): ATP-binding cassette sub-family G member 2 [K05681]
  slc22a6l (100711471): solute carrier family 22 member 6 [K08203]
  rtbdn (100534496): retbindin precursor [K13649]
  folr (100710946): folate receptor alpha [K13649]
  slco2b1 (100696761): solute carrier organic anion transporter family member 2B1 [K14352]
  slc19a1 (100701232): folate transporter 1 [K14609]
  slc46a1 (100698370): proton-coupled folate transporter [K14613]
  mthfr (100706052): methylenetetrahydrofolate reductase [K25004; EC 1.5.1.53]

This pathway is Folate transport and metabolism - Oreochromis niloticus (Nile tilapia).
KEGG pathway onl04981
Class: Organismal Systems > Digestive system
